Glycerophospholipid metabolism in Thermotoga neapolitana DSM 4359

Class: Membrane lipid metabolism. Proteins placed by automatic annotation (unreviewed entries).

Member: glycerol-3-phosphate dehydrogenase [NAD(P)(+)] (EC 1.1.1.94); glycerol-3-phosphate dehydrogenase (NAD(+)) (EC 1.1.1.8). Genes: gpsA (CTN_0318, B9KBU8)
  sn-glycerol 3-phosphate + NAD(+) = dihydroxyacetone phosphate + NADH + H(+) [RHEA:11092]
  sn-glycerol 3-phosphate + NADP(+) = dihydroxyacetone phosphate + NADPH + H(+) [RHEA:11096]
